One subsystem of Kluyveromyces_marxianus (Yeast-Species-GEMs, models), a genome-scale metabolic model of Kluyveromyces marxianus: 18 reactions and 4 genes.

1. choline phosphate cytididyltransferase, EC 2.7.7.15
   choline phosphate + CTP + H+ → CDP-choline + diphosphate  (cytoplasm)
   Genes: PCT1 [W0TF09_KLUMD]

2. phosphoethanolamine cytidyltransferase, EC 2.7.7.14
   CTP + H+ + O-phosphoethanolamine → CDP-ethanolamine + diphosphate  (cytoplasm)
   Genes: ECT1 [W0TB72_KLUMD]

3. ethanolaminephosphotransferase (1-16:0, 2-16:1), ER membrane, EC 2.7.8.1, 2.7.8.2
   diglyceride (1-16:0, 2-16:1) + CDP-ethanolamine → H+ + CMP + phosphatidylethanolamine (1-16:0, 2-16:1)  (endoplasmic reticulum membrane)
   Genes: EPT1 [YHR123W]

4. ethanolaminephosphotransferase (1-16:1, 2-16:1), ER membrane, EC 2.7.8.1, 2.7.8.2
   diglyceride (1-16:1, 2-16:1) + CDP-ethanolamine → H+ + CMP + phosphatidylethanolamine (1-16:1, 2-16:1)  (endoplasmic reticulum membrane)
   Genes: EPT1 [YHR123W]

5. ethanolaminephosphotransferase (1-18:0, 2-16:1), ER membrane, EC 2.7.8.1, 2.7.8.2
   diglyceride (1-18:0, 2-16:1) + CDP-ethanolamine → H+ + CMP + phosphatidylethanolamine (1-18:0, 2-16:1)  (endoplasmic reticulum membrane)
   Genes: EPT1 [YHR123W]

6. ethanolaminephosphotransferase (1-18:1, 2-16:1), ER membrane, EC 2.7.8.1, 2.7.8.2
   diglyceride (1-18:1, 2-16:1) + CDP-ethanolamine → H+ + CMP + phosphatidylethanolamine (1-18:1, 2-16:1)  (endoplasmic reticulum membrane)
   Genes: EPT1 [YHR123W]

7. ethanolaminephosphotransferase (1-16:0, 2-18:1), ER membrane, EC 2.7.8.1, 2.7.8.2
   diglyceride (1-16:0, 2-18:1) + CDP-ethanolamine → H+ + CMP + phosphatidylethanolamine (1-16:0, 2-18:1)  (endoplasmic reticulum membrane)
   Genes: EPT1 [YHR123W]

8. ethanolaminephosphotransferase (1-16:1, 2-18:1), ER membrane, EC 2.7.8.1, 2.7.8.2
   diglyceride (1-16:1, 2-18:1) + CDP-ethanolamine → H+ + CMP + phosphatidylethanolamine (1-16:1, 2-18:1)  (endoplasmic reticulum membrane)
   Genes: EPT1 [YHR123W]

9. ethanolaminephosphotransferase (1-18:0, 2-18:1), ER membrane, EC 2.7.8.1, 2.7.8.2
   diglyceride (1-18:0, 2-18:1) + CDP-ethanolamine → H+ + CMP + phosphatidylethanolamine (1-18:0, 2-18:1)  (endoplasmic reticulum membrane)
   Genes: EPT1 [YHR123W]

10. ethanolaminephosphotransferase (1-18:1, 2-18:1), ER membrane, EC 2.7.8.1, 2.7.8.2
   diglyceride (1-18:1, 2-18:1) + CDP-ethanolamine → H+ + CMP + phosphatidylethanolamine (1-18:1, 2-18:1)  (endoplasmic reticulum membrane)
   Genes: EPT1 [YHR123W]

11. cholinephosphotransferase (1-16:0, 2-16:1), ER membrane, EC 2.7.8.1, 2.7.8.2
   diglyceride (1-16:0, 2-16:1) + CDP-choline → H+ + CMP + phosphatidylcholine (1-16:0, 2-16:1)  (endoplasmic reticulum membrane)
   Genes: EPT1 [YHR123W] or CPT1 [W0THG1_KLUMD]

12. cholinephosphotransferase (1-16:1, 2-16:1), ER membrane, EC 2.7.8.1, 2.7.8.2
   diglyceride (1-16:1, 2-16:1) + CDP-choline → H+ + CMP + phosphatidylcholine (1-16:1, 2-16:1)  (endoplasmic reticulum membrane)
   Genes: EPT1 [YHR123W] or CPT1 [W0THG1_KLUMD]

13. cholinephosphotransferase (1-18:0, 2-16:1), ER membrane, EC 2.7.8.1, 2.7.8.2
   diglyceride (1-18:0, 2-16:1) + CDP-choline → H+ + CMP + phosphatidylcholine (1-18:0, 2-16:1)  (endoplasmic reticulum membrane)
   Genes: EPT1 [YHR123W] or CPT1 [W0THG1_KLUMD]

14. cholinephosphotransferase (1-18:1, 2-16:1), ER membrane, EC 2.7.8.1, 2.7.8.2
   diglyceride (1-18:1, 2-16:1) + CDP-choline → H+ + CMP + phosphatidylcholine (1-18:1, 2-16:1)  (endoplasmic reticulum membrane)
   Genes: EPT1 [YHR123W] or CPT1 [W0THG1_KLUMD]

15. cholinephosphotransferase (1-16:0, 2-18:1), ER membrane, EC 2.7.8.1, 2.7.8.2
   diglyceride (1-16:0, 2-18:1) + CDP-choline → H+ + CMP + phosphatidylcholine (1-16:0, 2-18:1)  (endoplasmic reticulum membrane)
   Genes: EPT1 [YHR123W] or CPT1 [W0THG1_KLUMD]

16. cholinephosphotransferase (1-16:1, 2-18:1), ER membrane, EC 2.7.8.1, 2.7.8.2
   diglyceride (1-16:1, 2-18:1) + CDP-choline → H+ + CMP + phosphatidylcholine (1-16:1, 2-18:1)  (endoplasmic reticulum membrane)
   Genes: EPT1 [YHR123W] or CPT1 [W0THG1_KLUMD]

17. cholinephosphotransferase (1-18:0, 2-18:1), ER membrane, EC 2.7.8.1, 2.7.8.2
   diglyceride (1-18:0, 2-18:1) + CDP-choline → H+ + CMP + phosphatidylcholine (1-18:0, 2-18:1)  (endoplasmic reticulum membrane)
   Genes: EPT1 [YHR123W] or CPT1 [W0THG1_KLUMD]

18. cholinephosphotransferase (1-18:1, 2-18:1), ER membrane, EC 2.7.8.1, 2.7.8.2
   diglyceride (1-18:1, 2-18:1) + CDP-choline → H+ + CMP + phosphatidylcholine (1-18:1, 2-18:1)  (endoplasmic reticulum membrane)
   Genes: EPT1 [YHR123W] or CPT1 [W0THG1_KLUMD]

Subsystem: Phosphonate and phosphinate metabolism